A KEGG organism pathway
Organism: Macaca fascicularis (crab-eating macaque) (Eukaryotes > Animals > Mammals > Primates)
The steps and any description are KEGG's general ones. This genome's genes are matched to them by orthology.

[Interactions and regulation (reference wiring, genes placed by orthology)]
- CD80/CD86 activates CD28.
- FASLG activates FAS.
- CD40LG activates CD40.
- 102118733 [IGH] group (102118733 [IGH], 102122532 [IGH], 102124047 [IGH], 102124737 [IGH], 102125506 [IGH], 102127638 [IGH], 102128954 [IGH], 102129333 [IGH], 102132406 [IGH], 102135686 [IGH], 102136084 [IGH], 102136483 [IGH], 102136874 [IGH], 102137633 [IGH], 102139130 [IGH], 102140263 [IGH], 102141453 [IGH], 107128638 [IGH], 107130290 [IGH], 123574606 [IGH], 135971582 [IGH]) binds Mafa group (Mafa, MAFA-F, Mafa-B, Mafa-E, MAFA-B, DRA, DQB1, 102116527 [MHC1], 102117143 [MHC1], 102140002 [MHC1], 102141835 [MHC1], 135964326 [MHC1], 135970329 [MHC1], 135970331 [MHC1], 135970333 [MHC1], 135970336 [MHC1], 135970341 [MHC1], 135970343 [MHC1], 135970345 [MHC1], 102132662 [MHC2], 102133044 [MHC2], 102136468 [MHC2], 102136862 [MHC2], Mafa-DOA, Mafa-DMA, Mafa-DMB, Mafa-DRB, Mafa-DQA, 102141962 [MHC2], 102142740 [MHC2], 102144414 [MHC2], Mafa-DOB, 123572852 [MHC2], 123572854 [MHC2], 123572909 [MHC2], 123572910 [MHC2], 135970471 [MHC2]).

[Genes]
- GZMB (102130260): granzyme B [K01353; EC 3.4.21.79]
- TNF (102139631): tumor necrosis factor [K03156]
- CD40 (102118696): tumor necrosis factor receptor superfamily member 5 isoform X1 [K03160]
- CD40LG (102138630): CD40 ligand [K03161]
- FASLG (102139406): tumor necrosis factor ligand superfamily member 6 [K04389]
- FAS (135964343): tumor necrosis factor receptor superfamily member 6 isoform X1 [K04390]
- IFNG (102128291): interferon gamma [K04687]
- IL12A (102115316): interleukin-12 subunit alpha [K05406]
- CD80 (102140078): T-lymphocyte activation antigen CD80 isoform X1 [K05412]
- CD86 (102147235): T-lymphocyte activation antigen CD86 isoform X6 [K05413]
- IL12B (102124858): interleukin-12 subunit beta [K05425]
- IL5 (102125522): interleukin-5 [K05428]
- IL2 (102129830): interleukin-2 [K05429]
- IL4 (107130068): interleukin-4 [K05430]
- IL10 (102133450): interleukin-10 [K05443]
- CD28 (102146670): T-cell-specific surface glycoprotein CD28 isoform X2 [K06470]
- 102116527: HLA class I histocompatibility antigen, alpha chain G-like isoform X1 [K06751]
- 102117143: LOW QUALITY PROTEIN: patr class I histocompatibility antigen, B-1 alpha chain [K06751]
- Mafa (102120132): class I histocompatibility antigen, Gogo-B*0101 alpha chain precursor [K06751]
- MAFA-F (102122138): mamu class I histocompatibility antigen, alpha chain F precursor [K06751]
- Mafa-B (102123548): class I histocompatibility antigen, Gogo-B*0103 alpha chain precursor [K06751]
- Mafa-E (102138874): popy class I histocompatibility antigen, alpha chain E isoform 1 precursor [K06751]
- MAFA-B (102138883): class I histocompatibility antigen, Gogo-B*0103 alpha chain isoform X1 [K06751]
- 102140002: LOW QUALITY PROTEIN: class I histocompatibility antigen, Gogo-B*0103 alpha chain-like [K06751]
- 102141835: class I histocompatibility antigen, Gogo-B*0101 alpha chain isoform X1 [K06751]
- 135964326: MHC class I antigen [K06751]
- 135970329: MHC class I antigen [K06751]
- 135970331: MHC class I antigen [K06751]
- 135970333: MHC class I antigen [K06751]
- 135970336: MHC class I antigen [K06751]
- 135970341: MHC class I antigen [K06751]
- 135970343: MHC class I antigen [K06751]
- 135970345: MHC class I antigen [K06751]
- 102132662: HLA class II histocompatibility antigen, DQ alpha 2 chain [K06752]
- 102133044: HLA class II histocompatibility antigen, DQ beta 1 chain isoform X1 [K06752]
- 102136468: HLA class II histocompatibility antigen, DP beta 1 chain isoform X1 [K06752]
- 102136862: HLA class II histocompatibility antigen, DP alpha 1 chain [K06752]
- Mafa-DOA (102137481): HLA class II histocompatibility antigen, DO alpha chain isoform 1 precursor [K06752]
- Mafa-DMA (102139994): HLA class II histocompatibility antigen, DM alpha chain isoform 1 precursor [K06752]
- Mafa-DMB (102140649): HLA class II histocompatibility antigen, DM beta chain precursor [K06752]
- Mafa-DRB (102140782): HLA class II histocompatibility antigen, DRB1-16 beta chain-like [K06752]
- Mafa-DQA (102141176): HLA class II histocompatibility antigen, DQ alpha 1 chain-like [K06752]
- Mafa-DRB (102141582): HLA class II histocompatibility antigen, DRB1-1 beta chain-like [K06752]
- 102141962: HLA class II histocompatibility antigen, DRB1-10 beta chain-like [K06752]
- 102142740: HLA class II histocompatibility antigen, DR beta 4 chain-like [K06752]
- DRA (102144039): mamu class II histocompatibility antigen, DR alpha chain precursor [K06752]
- 102144414: HLA class II histocompatibility antigen, DR beta 5 chain isoform X1 [K06752]
- DQB1 (102144782): HLA class II histocompatibility antigen, DQ beta 1 chain-like [K06752]
- Mafa-DOB (102145413): HLA class II histocompatibility antigen, DO beta chain precursor [K06752]
- 123572852: H-2 class II histocompatibility antigen, A-D alpha chain-like [K06752]
- 123572854: class II histocompatibility antigen, B-L beta chain-like [K06752]
- 123572909: mamu class II histocompatibility antigen, DR alpha chain-like [K06752]
- 123572910: MHC class II antigen [K06752]
- 135970471: MHC class II antigen [K06752]
- 102118733: putative V-set and immunoglobulin domain-containing-like protein IGHV4OR15-8 [K06856]
- 102122532: immunoglobulin heavy variable 4-4 [K06856]
- 102124047: uncharacterized protein LOC102124047 [K06856]
- 102124737: putative V-set and immunoglobulin domain-containing-like protein IGHV4OR15-8 [K06856]
- 102125506: putative V-set and immunoglobulin domain-containing-like protein IGHV4OR15-8 [K06856]
- 102127638: putative V-set and immunoglobulin domain-containing-like protein IGHV4OR15-8 [K06856]
- 102128954: putative V-set and immunoglobulin domain-containing-like protein IGHV4OR15-8 [K06856]
- 102129333: putative V-set and immunoglobulin domain-containing-like protein IGHV4OR15-8 [K06856]
- 102132406: putative V-set and immunoglobulin domain-containing-like protein IGHV4OR15-8 [K06856]
- 102135686: putative V-set and immunoglobulin domain-containing-like protein IGHV4OR15-8 [K06856]
- 102136084: uncharacterized LOC102136084 [K06856]
- 102136483: uncharacterized LOC102136483 [K06856]
- 102136874: putative V-set and immunoglobulin domain-containing-like protein IGHV4OR15-8 [K06856]
- 102137633: putative V-set and immunoglobulin domain-containing-like protein IGHV4OR15-8 [K06856]
- 102139130: putative V-set and immunoglobulin domain-containing-like protein IGHV4OR15-8 [K06856]
- 102140263: uncharacterized LOC102140263 [K06856]
- 102141453: uncharacterized LOC102141453 [K06856]
- 107128638: immunoglobulin heavy chain [K06856]
- 107130290: uncharacterized protein LOC107130290 [K06856]
- 123574606: uncharacterized protein LOC123574606 [K06856]
- 135971582: immunoglobulin heavy chain [K06856]
- PRF1 (102127067): perforin-1 [K07818]

This pathway is Allograft rejection - Macaca fascicularis (crab-eating macaque).
KEGG pathway mcf05330
Class: Human Diseases > Immune disease

Allograft rejection is the consequence of the recipient's alloimmune response to nonself antigens expressed by donor tissues. After transplantation of organ allografts, there are two pathways of antigen presentation. In the direct pathway, recipient T cells react to intact allogeneic MHC molecules expressed on the surface of donor cells. This pathway would activate host CD4 or CD8 T cells. In contrast, donor MHC molecules (and all other proteins) shed from the graft can be taken up by host APCs and presented to recipient T cells in the context of self-MHC molecules - the indirect pathway. Such presentation activates predominantly CD4 T cells. A direct cytotoxic T-cell attack on graft cells can be made only by T cells that recognize the graft MHC molecules directly. Nontheless, T cells with indirect allospecificity can contribute to graft rejection by activating macrophages, which cause tissue injury and fibrosis, and are also likely to be important in the development of an alloantibody response to graft.
